One subsystem of EMBL GEMs Lactobacillus sucicola DSM 21376 JCM 15457, a genome-scale metabolic model of Lactobacillus sucicola DSM 21376 JCM 15457: 3 reactions and 2 genes.
The model file names no subsystems; reactions are grouped by the subsystem or pathway that their identifiers have in BiGG, VMH, KEGG or MetaCyc, so a group may be only a fragment of its pathway.

1. Murein polymerizing transglycosylase
   2 Undecaprenyl-diphospho-N-acetylmuramoyl-(N-acetylglucosamine)-L-ala-D-glu-meso-2,6-diaminopimeloyl-D-ala-D-ala [cytosol] => 2 H+ [cytosol] + 2 Undecaprenyl diphosphate [cytosol] + Two linked disacharide pentapeptide murein units (uncrosslinked, middle of chain) [periplasm]
   Genes: WP_034986646.1

2. Murein D,D-carboxypeptidase (murein5p5p) (periplasm), EC 3.4.16.4
   H2O + Two linked disacharide pentapeptide murein units (uncrosslinked, middle of chain) => D-Alanine + Two linked disacharide pentapeptide and tetrapeptide murein units (uncrosslinked, middle of chain)  (periplasm)
   Genes: WP_034988494.1

3. Murein D,D-carboxypeptidase (murein5p4p) (periplasm), EC 3.4.16.4
   H2O + Two linked disacharide pentapeptide and tetrapeptide murein units (uncrosslinked, middle of chain) => D-Alanine + Two linked disacharide tetrapeptide murein units (uncrosslinked, middle of chain)  (periplasm)
   Genes: WP_034988494.1

Subsystem: Murein Biosynthesis